PLEKHA4
Organism: Homo sapiens
Evidence: text mining, prediction, high-throughput screens or automatic expansion of pathway diagrams; not curated as such by hand
Identifier: Q9H4M7
Protein name: Pleckstrin homology domain-containing family A member 4

Text-mined or predicted regulation:
Transcription factors without a cited paper, each regulates transcription of PLEKHA4: CTCF, EGR1, ETS1, FOS, ZNF263 [PAZAR, DoRothEA confidence D]; GATA1, GATA2, TAL1 [ENCODE-proximal]; GFI1B, NFYA, NFYB, PKNOX1, SIX5, ZNF143 [ReMap, DoRothEA confidence D]; TEAD2 [ARACNe-GTEx, ReMap, DoRothEA confidence C]